One subsystem of EMBL GEMs Amycolatopsis rubida DSM 44637, a genome-scale metabolic model of Amycolatopsis rubida DSM 44637: 13 reactions and 13 genes.
The model file names no subsystems; reactions are grouped by the subsystem or pathway that their identifiers have in BiGG, VMH, KEGG or MetaCyc, so a group may be only a fragment of its pathway.

- NAD+ + Benzyl alcohol ⇌ H+ + NADH + Benzaldehyde in the cytosol. Benzyl alcohol dehydrogenase (EC 1.1.1.90), encoded by WP_093575379.1.
- H2O + NAD+ + Benzaldehyde → 2 H+ + NADH + Benzoate in the cytosol. Benzaldehyde dehydrogenase (EC 1.2.1.29), encoded by WP_067578429.1 or WP_093572865.1.
- ATP + CoA + 4 H+ + Benzoate → AMP + Diphosphate + Benzoyl-CoA in the cytosol. Benzoate CoA ligase (EC 6.2.1.25), encoded by WP_093572609.1.
- 4 H+ + Succinyl-CoA + Benzoate ⇌ Succinate + Benzoyl-CoA in the cytosol. Succinyl:benzoate CoA transferase, encoded by WP_093576077.1.
- Succinyl-CoA + Benzylsuccinate ⇌ Succinate + Benzylsuccinyl-CoA in the cytosol. Benzylsuccinate CoA-transferase (EC 2.8.3.15), encoded by WP_093574756.1 and WP_093575111.1.
- 4-Hydroxybenzoate + Succinyl-CoA ⇌ Succinate + 4 hydroxybenoyl CoA in the cytosol. Succinyl:4-hydroxybenzoate CoA transferase, encoded by WP_093576077.1.
- 6 H+ + 4 hydroxybenoyl CoA + Ferredoxin (reduced form 4:2) → H2O + Benzoyl-CoA + Ferredoxin (oxidized form 4:2) in the cytosol. 4-hydroxybenzoylCoA reducatse, encoded by WP_067582795.1 and WP_093576239.1 and WP_093577264.1.
- FADH2 + E-Phenylitaconyl-CoA → FAD + Benzylsuccinyl-CoA in the cytosol. Benzylsuccinyl-CoA dehydrogenase, no gene assigned.
- Fumarate + Toluene ⇌ Benzylsuccinate in the cytosol. Benzylsuccinate synthase (EC 4.1.99.11), no gene assigned.
- H2O + E-Phenylitaconyl-CoA ⇌ (Hydroxymethylphenyl)succinyl-CoA in the cytosol. Phenylitaconyl-CoA hydratase (EC 4.2.1.-), encoded by WP_093573734.1.
- NAD+ + (Hydroxymethylphenyl)succinyl-CoA ⇌ H+ + NADH + O-Succinylbenzoyl-CoA in the cytosol. 2-[hydroxy(phenyl)methyl]-succinyl-CoA dehydrogenase, encoded by WP_067576117.1 and WP_067591718.1.
- H2O + NAD+ + 4-Hydroxybenzaldehyde → 4-Hydroxybenzoate + 2 H+ + NADH in the cytosol. VNDH 2 (EC 1.2.1.64), encoded by WP_067578429.1.
- 4-Hydroxybenzoate + ATP + CoA → AMP + Diphosphate + 4 hydroxybenoyl CoA in the cytosol. 4-hydroxybenzoate--coenzyme A ligase (EC 6.2.1.27), encoded by WP_093572609.1.

Genes: WP_067582795.1, WP_093576239.1, WP_093577264.1, WP_093572609.1, WP_093575379.1, WP_067578429.1, WP_093572865.1, WP_093574756.1, WP_093575111.1, WP_067576117.1, WP_067591718.1, WP_093573734.1, WP_093576077.1

Subsystem: Aromatic Compound degradation